Histoplasma capsulatum var. duboisii H88
========================================

Carbohydrate-active enzymes of this genome, by CAZy family (locus or protein name [GenBank protein]).
Taxonomy ID: 544711
Lineage: cellular organisms; Eukaryota; Opisthokonta; Fungi; Dikarya; Ascomycota; saccharomyceta; Pezizomycotina; leotiomyceta; Eurotiomycetes; Eurotiomycetidae; Onygenales; Ajellomycetaceae; Histoplasma; Histoplasma capsulatum; Histoplasma capsulatum var. duboisii
Glycoside Hydrolases (GH) in 74 proteins; GlycosylTransferases (GT) in 61 proteins; Carbohydrate Esterases (CE) in 6 proteins; Auxiliary Activitys (AA) in 17 proteins; Carbohydrate-Binding Modules (CBM) in 11 proteins

GH3
  I7I53_11217 (fragment) [QSS50503.1]
  I7I53_06132 [QSS50939.1]
  I7I53_08221 [QSS52543.1]
GH5
  I7I53_04600 [QSS56400.1]
  I7I53_12011 [QSS57732.1]
  I7I53_04940 [QSS56663.1]
GH13
  I7I53_02720 [QSS54979.1]
  I7I53_04879 (Amy2) [QSS56614.1]
  I7I53_09697 (Amy3) (fragment) [QSS49370.1]
GH13+GH133
  I7I53_02403 [QSS54749.1]
GH13+GT5
  I7I53_07597 (Ags1) [QSS52092.1]
GH15+CBM20
  I7I53_09696 (Gam1) [QSS49369.1]
GH16
  I7I53_05717 (Skn1) [QSS57285.1]
  I7I53_11844 [QSS57604.1]
  I7I53_05184 [QSS56854.1]
  I7I53_11990 [QSS57715.1]
  I7I53_03056 [QSS55228.1]
  I7I53_01223 [QSS53837.1]
GH17
  I7I53_03431 [QSS55528.1]
  I7I53_00637 [QSS53389.1]
  I7I53_09948 [QSS49555.1]
  I7I53_06410 [QSS51160.1]
GH18
  I7I53_11912 (Cts2) [QSS57656.1]
  I7I53_10444 (Cts1) [QSS49927.1]
  I7I53_03204 [QSS55345.1]
  I7I53_07336 [QSS51884.1]
GH18+CBM18
  I7I53_11982 [QSS57709.1]
GH20
  I7I53_11849 [QSS57609.1]
  I7I53_11666 (Hex1) [QSS57475.1]
  I7I53_02767 (fragment) [QSS55013.1]
GH31
  I7I53_02626 [QSS54914.1]
  I7I53_00411 [QSS53224.1]
  I7I53_01294 [QSS53893.1]
GH36
  I7I53_08068 (Sip1) [QSS52438.1]
GH37
  I7I53_07974 (Nth1) [QSS52360.1]
  I7I53_06761 [QSS51438.1]
GH38
  I7I53_04498 [QSS56318.1]
GH43
  I7I53_11637 [QSS57454.1]
  I7I53_04259 (fragment) [QSS56131.1]
GH47
  I7I53_04677 [QSS56460.1]
  I7I53_06474 (fragment) [QSS51217.1]
  I7I53_01418 [QSS53989.1]
  I7I53_09249 (fragment) [QSS49011.1]
  I7I53_02190 [QSS54594.1]
  I7I53_06415 (fragment) [QSS51165.1]
  I7I53_10526 [QSS49989.1]
GH55
  I7I53_02735 [QSS54990.1]
  I7I53_10960 [QSS50317.1]
  I7I53_08963 [QSS48832.1]
  I7I53_00075 [QSS52973.1]
  I7I53_07414 [QSS51941.1]
GH63
  I7I53_06192 [QSS50985.1]
GH71
  I7I53_02525 [QSS54837.1]
GH72
  I7I53_00023 (Gel2) [QSS52935.1]
  I7I53_10132 (fragment) [QSS49701.1]
  I7I53_07430 [QSS51955.1]
GH72+CBM43
  I7I53_06399 [QSS51152.1]
GH76
  I7I53_06122 (Dfg5) [QSS50930.1]
  I7I53_04135 (Dcw1) [QSS56044.1]
  I7I53_05001 [QSS56711.1]
GH81
  I7I53_11689 (Eng1) [QSS57493.1]
GH84
  I7I53_03917 [QSS55908.1]
GH92
  I7I53_08740 (fragment) [QSS48673.1]
GH93
  I7I53_00532 [QSS53313.1]
GH125
  I7I53_10513 [QSS49978.1]
GH128
  I7I53_11855 (Cfp8) [QSS57615.1]
GH132
  I7I53_05598 [QSS57189.1]
GHnc
  I7I53_03916 [QSS55907.1]
  I7I53_05557 (fragment) [QSS57151.1]
  I7I53_04871 [QSS56607.1]
  I7I53_06838 (Ecm33) [QSS51500.1]
GT1
  I7I53_07680 (Alg13) [QSS52151.1]
  I7I53_06722 [QSS51410.1]
  I7I53_06528 (Atg26) [QSS51257.1]
GT2
  I7I53_00791 [QSS53509.1]
  I7I53_11726 [QSS57525.1]
  I7I53_02107 [QSS54535.1]
  I7I53_03995 [QSS55964.1]
  I7I53_08319 [QSS52620.1]
  I7I53_11728 [QSS57527.1]
  I7I53_03699 [QSS55730.1]
  I7I53_03437 (Chs4) [QSS55534.1]
GT3
  I7I53_00248 [QSS53093.1]
GT4
  I7I53_00112 (Alg2) (fragment) [QSS53000.1]
  I7I53_06709 (Alg11) [QSS51397.1]
  I7I53_02535 (Gpi3) [QSS54844.1]
GT8
  I7I53_05597 [QSS57188.1]
  I7I53_08194 (Nit44) [QSS52526.1]
  I7I53_06266 [QSS51045.1]
GT15
  I7I53_03159 (Kre5) [QSS55309.1]
  I7I53_00292 (Ktr1) [QSS53129.1]
  I7I53_01046 [QSS53705.1]
GT17
  I7I53_01477 [QSS54036.1]
GT20
  I7I53_06369 (Tps1) [QSS51129.1]
  I7I53_09340 (fragment) [QSS49079.1]
  I7I53_10682 (Tps3) [QSS50113.1]
GT21
  I7I53_00479 [QSS53276.1]
GT22
  I7I53_03895 [QSS55893.1]
  I7I53_09052 [QSS48863.1]
  I7I53_03896 (Smp3) [QSS55894.1]
  I7I53_10252 (Alg9) [QSS49797.1]
  I7I53_07791 (Alg12) [QSS52223.1]
GT24
  I7I53_06521 [QSS51253.1]
GT31
  I7I53_02297 [QSS54665.1]
GT32
  I7I53_00688 (Och1) [QSS53427.1]
GT33
  I7I53_08716 (Alg1) [QSS48656.1]
GT34
  I7I53_08643 [QSS52882.1]
  I7I53_09771 [QSS49429.1]
GT35
  I7I53_02195 [QSS54596.1]
GT39
  I7I53_01445 [QSS54009.1]
  I7I53_03274 [QSS55406.1]
  I7I53_01817 (Pmt3) [QSS54313.1]
GT41
  I7I53_05161 [QSS56838.1]
GT48
  I7I53_06406 (Gls1) [QSS51157.1]
GT50
  I7I53_11439 [QSS50664.1]
GT57
  I7I53_10085 (Alg6) [QSS49668.1]
GT58
  I7I53_03187 (Alg3) [QSS55330.1]
GT59
  I7I53_09066 (Alg10) [QSS48873.1]
GT61
  I7I53_08274 [QSS52584.1]
GT62
  I7I53_06836 [QSS51499.1]
  I7I53_02474 (Mnn9) [QSS54805.1]
  I7I53_01126 (Anp1) [QSS53764.1]
GT66
  I7I53_03268 (Stt3) [QSS55400.1]
GT69
  I7I53_01108 [QSS53749.1]
  I7I53_03732 (Cap59) (fragment) [QSS55756.1]
GT71
  I7I53_02779 [QSS55023.1]
  I7I53_01671 [QSS54189.1]
GT76
  I7I53_09705 (fragment) [QSS49377.1]
GT90
  I7I53_08191 [QSS52524.1]
  I7I53_05183 [QSS56853.1]
GTnc
  I7I53_04653 [QSS56442.1]
CE5
  I7I53_06022 (fragment) [QSS50857.1]
  I7I53_04875 (fragment) [QSS56611.1]
CE9
  I7I53_11206 [QSS50495.1]
CE16
  I7I53_02340 [QSS54699.1]
CEnc
  I7I53_07133 [QSS51733.1]
AA1
  I7I53_10952 [QSS50310.1]
  I7I53_01567 [QSS54105.1]
  I7I53_05613 [QSS57203.1]
  I7I53_07581 (Brn2) [QSS52076.1]
AA2
  I7I53_08797 [QSS48707.1]
  I7I53_07610 (Ccp1) [QSS52101.1]
AA3
  I7I53_03294 (fragment) [QSS55425.1]
  I7I53_10045 [QSS49637.1]
  I7I53_09694 [QSS49367.1]
  I7I53_11208 [QSS50497.1]
  I7I53_08443 [QSS52715.1]
  I7I53_08813 [QSS48722.1]
  I7I53_08057 (fragment) [QSS52428.1]
AA6
  I7I53_05099 [QSS56791.1]
AA11
  I7I53_02566 [QSS54869.1]
  I7I53_02888 [QSS55105.1]
  I7I53_00319 [QSS53149.1]
CBM12
  I7I53_09262 [QSS49020.1]
CBM18+CE4
  I7I53_00155 [QSS53029.1]
CBM18+GH16
  I7I53_04896 (Utr2) [QSS56628.1]
CBM21
  I7I53_05666 (Gac1) [QSS57244.1]
CBM48
  I7I53_06641 [QSS51342.1]
CBM50
  I7I53_06494 [QSS51228.1]
  I7I53_11351 [QSS50599.1]
CBM50+GH18
  I7I53_01524 [QSS54072.1]